Complex: Predicted complex H1-5-H2BC13-SND1
Organism: Homo sapiens
Complex Portal accession: CPX-15903

Components:
1. H1-5 (Histone H1.5, UniProt P16401)
2. SND1 (Staphylococcal nuclease domain-containing protein 1, UniProt Q7KZF4)
3. H2BC13 (Histone H2B type 1-L, UniProt Q99880)

hu.MAP: huMAP3_08555.1
Evidence: machine learning method evidence used in automatic assertion (ECO:0008004)